Path2Models BMID000000142439: Selenocompound metabolism
Organism: Pseudomonas poae RE*1-1-14
7 reactions and 8 genes.
The model assigns no subsystems; reactions are grouped by the KEGG pathway of their KEGG reaction, so a group may be only a fragment of its pathway. Arrows are two-way because the pipeline did not curate directions.

1. Hydrogen selenide:NADP+ oxidoreductase, EC 1.8.1.2, 1.8.1.9
   2 H(+) + 3 H2O + 3 NADP(+) + hydrogen selenide <-> 5 H(+) + selenous acid + 3 NADPH  (intracellular)
   Genes: trxB

2. ATP:selenide, water phosphotransferase, EC 2.7.9.3
   H2O + ATP + hydrogen selenide <-> H(+) + selenophosphate + AMP + phosphate  (intracellular)
   Genes: selD

3. ATP:selenate adenylyltransferase, EC 2.7.7.4
   2 H(+) + selenic acid + ATP <-> 2 H(+) + diphosphate(3-) + adenosine 5'-phosphoselenate  (intracellular)
   Genes: cysD or cysN

4. Selenomethionine:tRNAMet ligase (AMP-forming), EC 6.1.1.10
   diphosphate(3-) + AMP + Sem-tRNA(Met) <-> L-selenomethionine + ATP + tRNA(Met)  (intracellular)
   Genes: metG

5. 5-methyltetrahydropteroyltri-L-glutamate:L-selenohomocysteine Se-methyltransferase, EC 2.1.1.13, 2.1.1.14
   5 H(+) + L-selenomethionine + tetrahydropteroyltri-L-glutamate(4-) <-> 5 H(+) + selenohomocysteine + 5-methyltetrahydropteroyltri-L-glutamate(4-)  (intracellular)
   Genes: metH or H045_RS10515

6. Selenocystathionine L-homocysteine-lyase (deaminating), EC 4.4.1.8
   2 H(+) + NH4(+) + pyruvate + selenohomocysteine <-> 2 H(+) + L-selenocystathionine + H2O  (intracellular)
   Genes: H045_RS07465

7. methaneselenol:NADP+ oxidoreductase, EC 1.8.1.9
   2 H2O + 2 NADP(+) + methylselenol <-> 2 H(+) + Methylselenic acid + 2 NADPH  (intracellular)
   Genes: trxB

Genes: trxB, selD, metG, cysD, cysN, H045_RS07465, metH, H045_RS10515